Two-component system - Acinetobacter tibetensis
KEGG pathway atz02020
Organism: Acinetobacter tibetensis (Prokaryotes > Bacteria > other Gammaproteobacteria > Acinetobacter)
Genes are placed on KEGG's reference pathway by orthology. The organism may not use every step.
Class: Environmental Information Processing > Signal transduction

Interactions and regulation (reference wiring, genes placed by orthology):
- Key: -> activation, -| inhibition, => induced expression, =| repressed expression, --- binding, -+- dissociation, ..> indirect effect, -/- lost interaction, ... state change.
- Orthophosphate is linked to phoR (relation type not given)
- phoR -> phoB (phosphorylation)
- Potassium cation is linked to M5E07_01060 [envZ] (relation type not given)
- M5E07_01060 [envZ] -> ompR (phosphorylation)
- bfmS -> bfmR (phosphorylation)
- csrA => M5E07_02750 [barA]
- M5E07_02750 [barA] -> M5E07_15085 [uvrY] (phosphorylation)
- Copper is linked to M5E07_06650 [cusS] (relation type not given)
- M5E07_06650 [cusS] -> M5E07_06655 [cusR] (phosphorylation)
- baeS -> M5E07_13515 [baeR] (phosphorylation)
- L-Noradrenaline/L-Adrenaline -> M5E07_10705 [qseC]/M5E07_12220 [qseC]
- M5E07_10705 [qseC]/M5E07_12220 [qseC] -> M5E07_12225 [qseB] (phosphorylation)
- Potassium cation -> M5E07_12365 [kdpD]
- M5E07_12365 [kdpD] -> M5E07_12360 [kdpE] (phosphorylation)
- M5E07_12360 [kdpE] => kdpA; kdpB; kdpC
- Nitrogen is linked to glnL (relation type not given)
- glnL -> glnG (phosphorylation)
- glnG => glnA
- M5E07_15090 [pilS] -> the complex of M5E07_15095 [pilR] + M5E07_03020 [rpoN] (phosphorylation)
- the complex of M5E07_15095 [pilR] + M5E07_03020 [rpoN] => M5E07_01275 [pilA]/M5E07_01280 [pilA]
- L-Noradrenaline/L-Adrenaline is linked to M5E07_10705 [qseC]/M5E07_12220 [qseC] (relation type not given)
- the complex of M5E07_03925 [pilJ] + M5E07_03920 [pilI] -> pilG; M5E07_03915 [pilH] (phosphorylation)
- M5E07_14970 [algZ] -> M5E07_14965 [algR] (phosphorylation)

Genes:
- phoR (M5E07_00345): phosphate regulon sensor histidine kinase PhoR [K07636; EC 2.7.13.3]
- phoB (M5E07_00350): phosphate regulon transcriptional regulator PhoB [K07657]
- M5E07_04125: alkaline phosphatase D family protein [K01113; EC 3.1.3.1]
- M5E07_05455: substrate-binding domain-containing protein [K02040]
- M5E07_01060: ATP-binding protein [K07638; EC 2.7.13.3]
- ompR (M5E07_01065): two-component system response regulator OmpR [K07659]
- bfmS (M5E07_12565): sensor histidine kinase BfmS [K07639; EC 2.7.13.3]
- bfmR (M5E07_12570): response regulator transcription factor BfmR [K07661]
- M5E07_05260: Do family serine endopeptidase [K04771; EC 3.4.21.107]
- baeS (M5E07_13520): sensor histidine kinase efflux regulator BaeS [K07642; EC 2.7.13.3]
- M5E07_13515: response regulator [K07664]
- M5E07_06650: heavy metal sensor histidine kinase [K07644; EC 2.7.13.3]
- M5E07_06655: heavy metal response regulator transcription factor [K07665]
- M5E07_10705: ATP-binding protein [K07645; EC 2.7.13.3]
- M5E07_12220: ATP-binding protein [K07645; EC 2.7.13.3]
- M5E07_12225: response regulator transcription factor [K07666]
- M5E07_12365: sensor histidine kinase KdpD [K07646; EC 2.7.13.3]
- M5E07_12360: response regulator transcription factor [K07667]
- kdpA (M5E07_12380): potassium-transporting ATPase subunit KdpA [K01546]
- kdpB (M5E07_12375): potassium-transporting ATPase subunit KdpB [K01547; EC 7.2.2.6]
- kdpC (M5E07_12370): potassium-transporting ATPase subunit KdpC [K01548]
- dnaA (M5E07_00005): chromosomal replication initiator protein DnaA [K02313]
- M5E07_01935: VanW family protein [K18346]
- M5E07_04925: TonB-dependent siderophore receptor [K19611]
- M5E07_15500: NAD-dependent malic enzyme [K00027; EC 1.1.1.38]
- M5E07_14970: histidine kinase [K08082; EC 2.7.13.3]
- M5E07_14965: LytTR family DNA-binding domain-containing protein [K08083]
- M5E07_02750: ATP-binding protein [K07678; EC 2.7.13.3]
- M5E07_15085: response regulator [K07689]
- csrA (M5E07_06130): carbon storage regulator CsrA [K03563]
- blaMCA (M5E07_12820): MCA family class C beta-lactamase [K01467; EC 3.5.2.6]
- M5E07_07105: spore coat U domain-containing protein [K27078]
- M5E07_07120: spore coat U domain-containing protein [K27078]
- M5E07_07125: spore coat U domain-containing protein [K27078]
- M5E07_02340: fimbria/pilus periplasmic chaperone [K07346]
- M5E07_07110: fimbria/pilus periplasmic chaperone [K07346]
- M5E07_02345: fimbria/pilus outer membrane usher protein [K07347]
- M5E07_07115: fimbria/pilus outer membrane usher protein [K07347]
- glnD (M5E07_10455): [protein-PII] uridylyltransferase [K00990; EC 2.7.7.59]
- glnL (M5E07_09175): nitrogen regulation protein NR(II) [K07708; EC 2.7.13.3]
- glnG (M5E07_09180): nitrogen regulation protein NR(I) [K07712]
- glnA (M5E07_11445): type I glutamate--ammonia ligase [K01915; EC 6.3.1.2]
- M5E07_07310: acetyl-CoA C-acetyltransferase [K00626; EC 2.3.1.9]
- M5E07_11085: thiolase family protein [K00626; EC 2.3.1.9]
- M5E07_13130: acetyl-CoA C-acyltransferase [K00626; EC 2.3.1.9]
- M5E07_13185: acetyl-CoA C-acetyltransferase [K00626; EC 2.3.1.9]
- M5E07_10665: dicarboxylate/amino acid:cation symporter [K11103]
- M5E07_15090: ATP-binding protein [K02668; EC 2.7.13.3]
- M5E07_15095: sigma-54 dependent transcriptional regulator [K02667]
- M5E07_03020: RNA polymerase factor sigma-54 [K03092]
- M5E07_01275: prepilin-type N-terminal cleavage/methylation domain-containing protein [K02650]
- M5E07_01280: pilin [K02650]
- M5E07_03925: methyl-accepting chemotaxis protein [K02660]
- M5E07_03920: chemotaxis protein CheW [K02659]
- pilG (M5E07_03910): twitching motility response regulator PilG [K02657]
- M5E07_03915: response regulator [K02658]
- M5E07_12200: amino acid ABC transporter ATP-binding protein [K10004; EC 7.4.2.1]
- M5E07_12195: ABC transporter permease subunit [K10002]
- M5E07_12190: amino acid ABC transporter permease [K10003]
- M5E07_12185: transporter substrate-binding domain-containing protein [K10001]
- M5E07_08305: asparaginase [K05597; EC 3.5.1.38]
- crp (M5E07_06200): cAMP-activated global transcriptional regulator CRP [K10914]
- M5E07_10425: Crp/Fnr family transcriptional regulator [K10914]
- M5E07_08340: cytochrome ubiquinol oxidase subunit I [K00425; EC 7.1.1.7]
- M5E07_08770: cytochrome ubiquinol oxidase subunit I [K00425; EC 7.1.1.7]
- cydB (M5E07_08335): cytochrome d ubiquinol oxidase subunit II [K00426; EC 7.1.1.7]
- cydB (M5E07_08775): cytochrome d ubiquinol oxidase subunit II [K00426; EC 7.1.1.7]
- cydX (M5E07_08780): cytochrome bd-I oxidase subunit CydX [K00424; EC 7.1.1.7]
- M5E07_11290: TolC family protein [K12340]
- M5E07_14990: TolC family outer membrane protein [K12340]
- M5E07_15760: polysaccharide biosynthesis/export family protein [K01991]
- M5E07_15875: polysaccharide biosynthesis/export family protein [K01991]
- M5E07_07345: low molecular weight phosphotyrosine protein phosphatase [K25307; EC 3.1.3.48]
- M5E07_15880: low molecular weight phosphotyrosine protein phosphatase [K25307; EC 3.1.3.48]
- M5E07_15770: polysaccharide biosynthesis tyrosine autokinase [K16692; EC 2.7.10.3]
- M5E07_15885: polysaccharide biosynthesis tyrosine autokinase [K16692; EC 2.7.10.3]
